Organism: Citrus sinensis

Inferred computationally, by protein orthology, from the curated rice pathway; names of forms and residue numbers follow that pathway's proteins.

Steps:

Reaction 1: Conversion of Glu-6P into Inositol-3P
Glc6P -> I3P
Location: cytosol
Catalyst: Homologues of MIPS1, inositol-3-phosphate synthase activity (EC 5.5.1.4)
Where:
  Glc6P = D-glucopyranose 6-phosphate
  I3P = 1D-myo-inositol 3-phosphate
  Homologues of MIPS1 = any of orange1.1g011047m, orange1.1g010460m
Leads on, in another pathway, to: Conversion of Inositol-3P into InsP2

Genes (2): orange1.1g010460m, orange1.1g011047m

Name of the pathway: Myo-inositol biosynthesis
Plant Reactome R-CSI-1119378; GO: inositol biosynthetic process (GO:0006021)

Parent pathway: Secondary metabolism